MapMan bin: Photosynthesis > photophosphorylation > photosystem II > PS-II complex > oxygen-evolving center (OEC) extrinsic components
Species: Actinidia chinensis
Database: MapMan bin assignment (PLAZA 5.0)
Identifier: 1.1.1.2.2
Parent bin: Photosynthesis > photophosphorylation > photosystem II > PS-II complex
Child terms with annotated genes: Photosynthesis > photophosphorylation > photosystem II > PS-II complex > oxygen-evolving center (OEC) extrinsic components > component OEC33/PsbO (2); Photosynthesis > photophosphorylation > photosystem II > PS-II complex > oxygen-evolving center (OEC) extrinsic components > component OEC23/PsbP (4); Photosynthesis > photophosphorylation > photosystem II > PS-II complex > oxygen-evolving center (OEC) extrinsic components > component OEC16/PsbQ (2)

Photosynthesis > photophosphorylation > photosystem II > PS-II complex > oxygen-evolving center (OEC) extrinsic components > component OEC33/PsbO (2):
Actinidia12090 Actinidia36529

Photosynthesis > photophosphorylation > photosystem II > PS-II complex > oxygen-evolving center (OEC) extrinsic components > component OEC23/PsbP (4):
Actinidia12527, Actinidia07504, Actinidia12528, Actinidia07505

Photosynthesis > photophosphorylation > photosystem II > PS-II complex > oxygen-evolving center (OEC) extrinsic components > component OEC16/PsbQ (2):
- Actinidia11832
- Actinidia36906
